L-alanine degradation via transaminase pathway in Capitella teleta

Class: Amino-acid degradation. Proteins placed by automatic annotation (unreviewed entries).

Sub-pathway: pyruvate from L-alanine
Step 1 of 1: alanine transaminase (EC 2.6.1.2). Genes: CapteG162690 (R7UQJ2)
  L-alanine + 2-oxoglutarate = pyruvate + L-glutamate [RHEA:19453]
